Polypeptide chain elongation in Cesiribacter andamanensis AMV16

Class: Protein biosynthesis. Proteins placed by automatic annotation (unreviewed entries).

Other members. Genes: efp (ADICEAN_02144, M7N627)
